One subsystem of EMBL GEMs Colwellia mytili KCTC 52417, a genome-scale metabolic model of Colwellia mytili KCTC 52417: 23 reactions and 29 genes.
The model file names no subsystems; reactions are grouped by the subsystem or pathway that their identifiers have in BiGG, VMH, KEGG or MetaCyc, so a group may be only a fragment of its pathway.

1. Cytochrome oxidase bd (ubiquinol-8: 2 protons) (periplasm)
   2 H+ [cytosol] + 0.5 O2 [cytosol] + Ubiquinol-8 [cytosol] => H2O [cytosol] + Ubiquinone-8 [cytosol] + 2 H+ [periplasm]
   Genes: WP_085298759.1 and WP_085299433.1

2. Formate dehydrogenase (quinone-8: 2 protons), EC 1.2.2.1
   Formate [cytosol] + 3 H+ [cytosol] + Ubiquinone-8 [cytosol] => CO2 [cytosol] + Ubiquinol-8 [cytosol] + 2 H+ [extracellular space]
   Genes: WP_085297533.1

3. Glycerol-3-phosphate dehydrogenase (ubiquinone-8)
   Glycerol 3-phosphate + Ubiquinone-8 => Dihydroxyacetone phosphate + Ubiquinol-8  (cytosol)
   Genes: WP_085299898.1

4. Glucose dehydrogenase (ubiquinone-8 as acceptor) (periplasm)
   Ubiquinone-8 [cytosol] + D-Glucose [periplasm] + H2O [periplasm] => Ubiquinol-8 [cytosol] + D-Gluconate [periplasm] + H+ [periplasm]
   Genes: WP_085299889.1

5. NADPH Quinone Reductase (Ubiquinone-8)
   H+ + NADPH + Ubiquinone-8 => NADP+ + Ubiquinol-8  (cytosol)
   Genes: WP_085300293.1

6. NAD transhydrogenase, EC 1.6.1.3
   NAD+ + NADPH => NADH + NADP+  (cytosol)
   Genes: WP_085300705.1 or (WP_085299842.1 and WP_085299843.1)

7. Nitrite Reductase (NADH), EC 1.7.1.4
   5 H+ + 3 NADH + Nitrite => 2 H2O + 3 NAD+ + Ammonium  (cytosol)
   Genes: WP_085299166.1 and WP_085299167.1

8. QRr
   H+ + NADPH + Ubiquinone => NADP+ + Ubiquinol  (cytosol)
   Genes: WP_085299793.1

9. Succinate dehyrdogenase
   FADH2 + Ubiquinone-8 => FAD + Ubiquinol-8  (cytosol)
   Genes: WP_085297043.1 and WP_085297044.1 and WP_085297045.1 and WP_085297046.1

10. Succinate dehydrogenase (irreversible)
   Ubiquinone-8 + Succinate => Fumarate + Ubiquinol-8  (cytosol)
   Genes: WP_085297043.1 and WP_085297044.1 and WP_085297045.1 and WP_085297046.1

11. Tetrathionate Dehydrogenase ubiquinone 8  periplasm
   Ubiquinol-8 [cytosol] + Tetrathionate [periplasm] => Ubiquinone-8 [cytosol] + 2 H+ [periplasm] + 2 Thiosulfate [periplasm]

12. NAD(P) transhydrogenase, EC 1.6.1.1
   NADH [cytosol] + NADP+ [cytosol] + 2 H+ [extracellular space] => 2 H+ [cytosol] + NAD+ [cytosol] + NADPH [cytosol]
   Genes: WP_085299842.1 and WP_085299843.1

13. NAD(P) transhydrogenase (periplasm), EC 1.6.1.1
   NADH [cytosol] + NADP+ [cytosol] + 2 H+ [periplasm] => 2 H+ [cytosol] + NAD+ [cytosol] + NADPH [cytosol]
   Genes: WP_085299842.1 and WP_085299843.1

14. Thioredoxin reductase (NADPH), EC 1.8.1.9
   H+ + NADPH + Oxidized thioredoxin => NADP+ + Reduced thioredoxin  (cytosol)
   Genes: WP_085296747.1 or WP_085297318.1 or WP_085299997.1 or (WP_085296747.1 and WP_085297318.1) or (WP_085297318.1 and WP_085300150.1)

15. CYO1b
   0.5 O2 + 2 Ferrocytochrome c C42H53FeN8O6S2 => H2O + 2 Ferricytochrome c  (cytosol)
   Genes: WP_085299991.1 and WP_085299992.1 and WP_085299993.1 and WP_085300287.1

16. CYO1 KT
   2 H+ [cytosol] + Ubiquinol-8 [cytosol] + 2 Ferricytochrome c [cytosol] => Ubiquinone-8 [cytosol] + 2 H+ [periplasm] + 2 Ferrocytochrome c C42H53FeN8O6S2 [cytosol]
   Genes: WP_085298447.1 and WP_085298448.1 and WP_085298449.1

17. Dimethyl sulfoxide reductase (Demethylmenaquinol 8) (periplasm)
   2-Demethylmenaquinol 8 [cytosol] + Dimethyl sulfoxide [periplasm] => 2-Demethylmenaquinone 8 [cytosol] + Dimethyl sulfide [periplasm] + H2O [periplasm]

18. Glycerol-3-phosphate dehydrogenase (demethylmenaquinone-8), EC 1.1.99.5
   2-Demethylmenaquinone 8 + Glycerol 3-phosphate => 2-Demethylmenaquinol 8 + Dihydroxyacetone phosphate  (cytosol)
   Genes: WP_085299898.1

19. Trimethylamine N-oxide reductase (demethylmenaquinol 8)
   2-Demethylmenaquinol 8 [cytosol] + H+ [extracellular space] + Trimethylamine N-oxide [extracellular space] => 2-Demethylmenaquinone 8 [cytosol] + H2O [extracellular space] + Trimethylamine [extracellular space]
   Genes: WP_085297630.1 and WP_085297631.1

20. Trimethylamine N-oxide reductase (demethylmenaquinol 8) (periplasm)
   2-Demethylmenaquinol 8 [cytosol] + H+ [periplasm] + Trimethylamine N-oxide [periplasm] => 2-Demethylmenaquinone 8 [cytosol] + H2O [periplasm] + Trimethylamine [periplasm]
   Genes: WP_085297630.1 and WP_085297631.1

21. Glycerol-3-phosphate dehydrogenase (menaquinone-8)
   Glycerol 3-phosphate + Menaquinone 8 => Dihydroxyacetone phosphate + Menaquinol 8  (cytosol)
   Genes: WP_085299898.1

22. Trimethylamine N-oxide reductase (menaquinol 8)
   Menaquinol 8 [cytosol] + H+ [extracellular space] + Trimethylamine N-oxide [extracellular space] => Menaquinone 8 [cytosol] + H2O [extracellular space] + Trimethylamine [extracellular space]
   Genes: WP_085297630.1 and WP_085297631.1

23. Trimethylamine N-oxide reductase (menaquinol 8) (periplasm)
   Menaquinol 8 [cytosol] + H+ [periplasm] + Trimethylamine N-oxide [periplasm] => Menaquinone 8 [cytosol] + H2O [periplasm] + Trimethylamine [periplasm]
   Genes: WP_085297630.1 and WP_085297631.1

Genes: WP_085299991.1, WP_085299992.1, WP_085299993.1, WP_085300287.1, WP_085298447.1, WP_085298448.1, WP_085298449.1, WP_085298759.1, WP_085299433.1, WP_085297533.1, WP_085299898.1, WP_085299889.1, WP_085300293.1, WP_085300705.1, WP_085299842.1, WP_085299843.1, WP_085299166.1, WP_085299167.1, WP_085299793.1, WP_085297043.1, WP_085297044.1, WP_085297045.1, WP_085297046.1, WP_085297630.1, WP_085297631.1, WP_085296747.1, WP_085297318.1, WP_085299997.1, WP_085300150.1

Subsystem: Oxidative Phosphorylation